Organism: Chlamydomonas reinhardtii
Source: MapMan bin assignment (PLAZA 5.0)

Genes assigned to this bin (1):
- CHLRE_09g390763v5 (uncharacterized protein)

MapMan bin: Vesicle trafficking > post-Golgi trafficking > vesicle tethering > RAB-GTPase activities > B-class RAB GTPase
Identifier: 22.3.4.1.2
Parent bin: Vesicle trafficking > post-Golgi trafficking > vesicle tethering > RAB-GTPase activities
